Lipids in Halocynthiibacter namhaensis RA2 3
Subsystem of EMBL GEMs Halocynthiibacter namhaensis RA2 3, a genome-scale metabolic model of Halocynthiibacter namhaensis RA2 3. It holds 5 reactions and 2 genes.
The model file names no subsystems; reactions are grouped by the subsystem or pathway that their identifiers have in BiGG, VMH, KEGG or MetaCyc, so a group may be only a fragment of its pathway.

reaction | equation | compartment | EC | gene rule | PMID
ACACT5r_1: Acetyl CoA C acyltransferase  decanoyl CoA | Acetyl-CoA + Decanoyl CoA ⇌ 3-Oxododecanoyl-CoA + CoA | cytosol | 2.3.1.16 | - | -
ACACT6r_1: Acetyl CoA C acyltransferase  dodecanoyl CoA | Acetyl-CoA + Dodecanoyl CoA n C120CoA ⇌ 3-Oxotetradecanoyl-CoA + CoA | cytosol | - | - | -
ACOAD20: Acyl CoA dehydrogenase  2 methylbutnoyl CoA | O2 + 2 2-Methylbutanoyl-CoA → 2 H2O + 2 Trans-2-Methylbut-2-enoyl-CoA | cytosol | 1.3.99.2 | WP_039019595.1 | -
ACOAD4_1: Acyl CoA dehydrogenase  decanoyl CoA | NAD+ + Decanoyl CoA ⇌ Trans-Dec-2-enoyl-CoA + H+ + NADH | cytosol | 1.1.1, 1.3.99.3 | WP_039019146.1 or WP_039019595.1 | -
ACOAD5_1: Acyl CoA dehydrogenase  dodecanoyl CoA | NAD+ + Dodecanoyl CoA n C120CoA ⇌ H+ + NADH + Trans Dodec 2 enoyl CoA | cytosol | - | WP_039019146.1 or WP_039019595.1 | -